Glutathione metabolism - Actinomyces massiliensis
KEGG pathway amas00480
Organism: Actinomyces massiliensis (Prokaryotes > Bacteria > Actinomycetota > Actinomyces)
Genes are placed on KEGG's reference pathway by orthology. The organism may not use every step.
Class: Metabolism > Metabolism of other amino acids

Reactions
* L-Glutamate => gamma-L-Glutamyl-L-cysteine. ATP + L-Glutamate + L-Cysteine <=> ADP + Orthophosphate + gamma-L-Glutamyl-L-cysteine (R00894, EC 6.3.2.2). Catalysed by glutamate---cysteine ligase / carboxylate-amine ligase: QU670_03850.
* Cys-Gly => Glycine + L-Cysteine. Cys-Gly + H2O <=> L-Cysteine + Glycine (R00899, EC 3.4.11.1, 3.4.11.2). Catalysed by leucyl aminopeptidase: QU670_09140; aminopeptidase N: pepN (QU670_04720).
* R-S-Cysteinylglycine => S-Substituted L-cysteine + Glycine. R-S-Cysteinylglycine + H2O <=> S-Substituted L-cysteine + Glycine (R04951, EC 3.4.11.1, 3.4.11.2). Catalysed by leucyl aminopeptidase: QU670_09140; aminopeptidase N: pepN.
* NADP+ => NADPH. Isocitrate + NADP+ <=> 2-Oxoglutarate + CO2 + NADPH + H+ (R00267, EC 1.1.1.42). Catalysed by isocitrate dehydrogenase: QU670_10650.
* NADP+ => NADPH. 6-Phospho-D-gluconate + NADP+ <=> D-Ribulose 5-phosphate + CO2 + NADPH + H+ (R01528, EC 1.1.1.44). Catalysed by 6-phosphogluconate dehydrogenase: gndA (QU670_08475).
* NADP+ => NADPH. beta-D-Glucose 6-phosphate + NADP+ <=> D-Glucono-1,5-lactone 6-phosphate + NADPH + H+ (R02736, EC 1.1.1.363, 1.1.1.49). Catalysed by glucose-6-phosphate 1-dehydrogenase: zwf (QU670_08470).
